RAB3B: predicted functional interactions
Reactome functional interaction network. Organism: Homo sapiens.

- RAB3B has a predicted functional interaction (classifier score) with GDI1 (0.92), MYO5A (0.89), MYO5B (0.89), RAB11A (0.95), RAB11B (0.93), RAB1A (0.97), RAB25 (0.96), RAB2A (0.92), RAB3A (0.93), RAB3C (0.95), RAB3D (0.95), RAB5C (0.92), RAB6A (0.92), RAB8A (0.92), RABIF (0.92), RPH3A (0.96), SEC24B (0.89), SNAP23 (0.89), SNAP29 (0.89), SNAP47 (0.89), STX3 (0.89).